FMN biosynthesis in Marinobacter algicola DG893

Class: Cofactor biosynthesis. Proteins placed by automatic annotation (unreviewed entries).

Sub-pathway: FMN from riboflavin (ATP route)
Step 1 of 1: riboflavin kinase (EC 2.7.1.26); FAD synthase (EC 2.7.7.2). Genes: MDG893_12954 (A6F496)
  riboflavin + ATP = FMN + ADP + H(+) [RHEA:14357]
  FMN + ATP + H(+) = FAD + diphosphate [RHEA:17237]
